# Toll-like receptor signaling pathway - Anastrepha ludens (Mexican fruit fly)
KEGG pathway alud04620
Organism: Anastrepha ludens (Mexican fruit fly) (Eukaryotes > Animals > Insects > Diptera)
Derived from the reference map by orthology, which does not show that the pathway is active here.
Class: Organismal Systems > Immune system

Specific families of pattern recognition receptors are responsible for detecting microbial pathogens and generating innate immune responses. Toll-like receptors (TLRs) are membrane-bound receptors identified as homologs of Toll in Drosophila. Mammalian TLRs are expressed on innate immune cells, such as macrophages and dendritic cells, and respond to the membrane components of Gram-positive or Gram-negative bacteria. Pathogen recognition by TLRs provokes rapid activation of innate immunity by inducing production of proinflammatory cytokines and upregulation of costimulatory molecules. TLR signaling pathways are separated into two groups: a MyD88-dependent pathway that leads to the production of proinflammatory cytokines with quick activation of NF-{kappa}B and MAPK, and a MyD88-independent pathway associated with the induction of IFN-beta and IFN-inducible genes, and maturation of dendritic cells with slow activation of NF-{kappa}B and MAPK.

## Interactions and regulation (reference wiring, genes placed by orthology)
* Mtl group (Mtl, Rac1, Rac2, RhoL) activates Pi3K92E/Pi3K21B.
* Pi3K92E/Pi3K21B indirectly activates Akt.
* Akt indirectly activates Rel.
* 128868804 [MYD88] activates Fadd and pll.
* Fadd activates 128859164 [CASP8].
* pll activates Traf6.
* Traf6 activates 128858005 [MAP3K7].
* 128858005 [MAP3K7] activates IKKbeta, lic and Mkk4/128859005 [MAP2K7] by phosphorylation.
* IKKbeta phosphorylates 128862780 [NFKBIA]/128865005 [NFKBIA]/128865006 [NFKBIA].
* 128862780 [NFKBIA]/128865005 [NFKBIA]/128865006 [NFKBIA] inhibits Rel.
* Mkk4/128859005 [MAP2K7] phosphorylates bsk.
* bsk phosphorylates Jra.
* lic phosphorylates p38b/128855174 [P38].
* p38b/128855174 [P38] activates Jra.
* 128868804 [MYD88] activates Traf6.
* IKKbeta activates Rel.
* Traf6 activates 128858005 [MAP3K7].
* Dsor1 phosphorylates rl.
* rl activates Jra.
* 128868804 [MYD88] activates pll.

## Genes
* 128866758: procathepsin L [K01371; EC 3.4.22.38]
* Mtl (128854781): ras-related C3 botulinum toxin substrate 1 [K04392]
* Rac1 (128859557): ras-related protein Rac1 [K04392]
* Rac2 (128861535): ras-related protein Rac1 [K04392]
* RhoL (128871658): ras-like GTP-binding protein RhoL [K04392]
* Pi3K92E (128856121): phosphatidylinositol 4,5-bisphosphate 3-kinase catalytic subunit delta isoform [K00922; EC 2.7.1.153]
* Pi3K21B (128863125): phosphatidylinositol 3-kinase regulatory subunit gamma [K02649]
* Akt (128869197): RAC serine/threonine-protein kinase [K04456; EC 2.7.11.1]
* 128865048: toll-interacting protein-like [K05402]
* 128868804: myeloid differentiation primary response protein MyD88-like [K04729]
* Fadd (128860341): fas-associated death domain protein [K02373]
* 128859164: caspase-8 isoform X1 [K04398; EC 3.4.22.61]
* pll (128865772): serine/threonine-protein kinase pelle [K04730; EC 2.7.11.1]
* Traf6 (128859077): TNF receptor-associated factor 6 isoform X1 [K03175; EC 2.3.2.27]
* 128858005: mitogen-activated protein kinase kinase kinase 7-like [K04427; EC 2.7.11.25]
* IKKbeta (128868134): inhibitor of nuclear factor kappa-B kinase subunit beta [K07209; EC 2.7.11.10]
* 128862780: NF-kappa-B inhibitor cactus-like [K04734]
* 128865005: NF-kappa-B inhibitor cactus-like [K04734]
* 128865006: NF-kappa-B inhibitor cactus-like [K04734]
* Rel (128868746): nuclear factor NF-kappa-B p110 subunit [K02580]
* Dsor1 (128858336): dual specificity mitogen-activated protein kinase kinase dSOR1 isoform X1 [K04368; EC 2.7.12.2]
* rl (128864464): mitogen-activated protein kinase ERK-A [K04371; EC 2.7.11.24]
* lic (128857210): dual specificity mitogen-activated protein kinase kinase 3 [K04432; EC 2.7.12.2]
* Mkk4 (128869557): dual specificity mitogen-activated protein kinase kinase 4 [K04430; EC 2.7.12.2]
* 128859005: dual specificity mitogen-activated protein kinase kinase hemipterous-like [K04431; EC 2.7.12.2]
* 128855174: mitogen-activated protein kinase p38a [K04441; EC 2.7.11.24]
* p38b (128862965): mitogen-activated protein kinase p38b [K04441; EC 2.7.11.24]
* bsk (128863392): stress-activated protein kinase JNK [K04440; EC 2.7.11.24]
* Jra (128868104): transcription factor Jra [K04448]
* IKKepsilon (128862754): serine/threonine-protein kinase TBK1 [K05410; EC 2.7.11.10]
